Organism: Pseudomonas fildesensis. Proteins placed by automatic annotation (unreviewed entries).

Sub-pathway: N(2)-acetyl-L-ornithine from L-glutamate
Step 1 of 4: amino-acid N-acetyltransferase (EC 2.3.1.1). Genes: argA (ACR52_21635, A0A0J8IP62)
  L-glutamate + acetyl-CoA = N-acetyl-L-glutamate + CoA + H(+) [RHEA:24292]
Step 1 of 4: amino-acid N-acetyltransferase (EC 2.3.1.1); glutamate N-acetyltransferase (EC 2.3.1.35). Genes: argJ (ACR52_17880, A0A0J8FUX3)
  L-glutamate + acetyl-CoA = N-acetyl-L-glutamate + CoA + H(+) [RHEA:24292]
  N(2)-acetyl-L-ornithine + L-glutamate = N-acetyl-L-glutamate + L-ornithine [RHEA:15349]
Step 2 of 4: acetylglutamate kinase (EC 2.7.2.8). Genes: argB (ACR52_10235, A0A0J8FZX9)
  N-acetyl-L-glutamate + ATP = N-acetyl-L-glutamyl 5-phosphate + ADP [RHEA:14629]
Step 3 of 4: N-acetyl-gamma-glutamyl-phosphate reductase (EC 1.2.1.38). Genes: argC (ACR52_06445, A0A0J8IVQ8)
  N-acetyl-L-glutamate 5-semialdehyde + phosphate + NADP(+) = N-acetyl-L-glutamyl 5-phosphate + NADPH + H(+) [RHEA:21588]
Step 4 of 4: acetylornithine transaminase (EC 2.6.1.11). Genes: argD (ACR52_26580, A0A0J8FR32), argD (ACR52_03200, A0A0J8G517)
  N(2)-acetyl-L-ornithine + 2-oxoglutarate = N-acetyl-L-glutamate 5-semialdehyde + L-glutamate [RHEA:18049]

Sub-pathway: carbamoyl phosphate from bicarbonate
Step 1 of 1: carbamoyl-phosphate synthase (glutamine-hydrolyzing) (EC 6.3.5.5). Genes: carA (ACR52_12550, A0A0J8IUD1)
  hydrogencarbonate + L-glutamine + 2 ATP + H2O = carbamoyl phosphate + L-glutamate + 2 ADP + phosphate + 2 H(+) [RHEA:18633]
  L-glutamine + H2O = L-glutamate + NH4(+) [RHEA:15889]
Step 1 of 1: carbamoyl-phosphate synthase (glutamine-hydrolyzing) (EC 6.3.5.5); carbamoyl-phosphate synthase (ammonia) (EC 6.3.4.16). Genes: carB (ACR52_12545, A0A0J8FZ00)
  hydrogencarbonate + L-glutamine + 2 ATP + H2O = carbamoyl phosphate + L-glutamate + 2 ADP + phosphate + 2 H(+) [RHEA:18633]
  hydrogencarbonate + NH4(+) + 2 ATP = carbamoyl phosphate + 2 ADP + phosphate + 2 H(+) [RHEA:18029]

Sub-pathway: L-arginine from L-ornithine and carbamoyl phosphate
Step 2 of 3: argininosuccinate synthase (EC 6.3.4.5). Genes: argG (ACR52_02545, A0A0J8IZS9)
  L-citrulline + L-aspartate + ATP = 2-(N(omega)-L-arginino)succinate + AMP + diphosphate + H(+) [RHEA:10932]
Step 3 of 3: argininosuccinate lyase (EC 4.3.2.1). Genes: argH (ACR52_21995, A0A0J8IPD4)
  2-(N(omega)-L-arginino)succinate = fumarate + L-arginine [RHEA:24020]

Pathway: L-arginine biosynthesis (amino-acid biosynthesis) in Pseudomonas fildesensis.
